Organism: Beta vulgaris
Source: MapMan bin assignment (PLAZA 5.0)

Genes assigned to this bin (1):
- EL10Ac5g13059

MapMan bin: Redox homeostasis > glutathione-based redox regulation > glutathione biosynthesis > gamma-glutamyl:cysteine ligase
Identifier: 10.3.1.1
Parent bin: Redox homeostasis > glutathione-based redox regulation > glutathione biosynthesis
